Organism: Musa acuminata
Source: MapMan bin assignment (PLAZA 5.0)

Synthase complex (52):
Ma01_g00510, Ma01_g01130, Ma01_g06860, Ma01_g16360, Ma01_g18800, Ma02_g01170, Ma02_g07670, Ma02_g10080, Ma02_g11460, Ma02_g19240, Ma02_g21550, Ma03_g13470, Ma03_g29110, Ma04_g00710, Ma04_g12870, Ma05_g04690, Ma05_g05810, Ma05_g07270, Ma05_g09660, Ma05_g15620, Ma05_g28210, Ma05_g28220, Ma05_g28230, Ma05_g28240, Ma05_g28250,
Ma05_g28260, Ma06_g00590, Ma06_g09720, Ma06_g21000, Ma06_g27180, Ma06_g30970, Ma06_g33500, Ma06_g34030, Ma07_g02070, Ma07_g05060, Ma07_g17140, Ma07_g20880, Ma08_g07800, Ma08_g25640, Ma08_g30070, Ma08_g30800, Ma08_g33110, Ma09_g05430, Ma09_g11870, Ma09_g17050, Ma09_g19060, Ma09_g19320, Ma09_g23060, Ma09_g23460, Ma10_g10630,
Ma10_g15190, Ma10_g20340

Network assembly (18):
Ma01_g17900, Ma02_g00320, Ma02_g08170, Ma02_g11120, Ma03_g06280, Ma03_g22500, Ma04_g01360, Ma04_g03340, Ma04_g14410, Ma04_g33650, Ma04_g40050, Ma06_g15470, Ma06_g24760, Ma06_g38320, Ma07_g22290, Ma08_g24190, Ma08_g28060, Ma11_g14440

Modification (8):
Ma01_g03050, Ma02_g05310, Ma02_g05720, Ma04_g08560, Ma05_g05720, Ma06_g09070, Ma09_g21290, Ma11_g05200

MapMan bin: Cell wall organisation > cellulose
Identifier: 21.1
Parent bin: Cell wall organisation
Child terms with annotated genes: Cell wall organisation > cellulose > cellulose synthase complex (CSC) (52); Cell wall organisation > cellulose > cellulose-hemicellulose network assembly (18); Cell wall organisation > cellulose > cellulose modification (8)
